# Ribosome - Nakamurella antarctica
KEGG pathway nak03010
Organism: Nakamurella antarctica (Prokaryotes > Bacteria > Actinomycetota > Nakamurella)
Projected from a reference pathway through KEGG orthologs, so not all of it need apply to this organism.
Only part of this genome's gene assignments is listed here.
Class: Genetic Information Processing > Translation

[Genes]
* EH165_11745: 50S ribosomal protein L1 [K02863]
* rplK (EH165_11750): large subunit ribosomal protein L11 [K02867]
* EH165_11630: 50S ribosomal protein L16 [K02878]
* rplU (EH165_10205): large subunit ribosomal protein L21 [K02888]
* EH165_03355: 50S ribosomal protein L25/general stress protein Ctc [K02897]
* rpmB (EH165_09095): large subunit ribosomal protein L28 [K02902]
* rpmB (EH165_13205): large subunit ribosomal protein L28 [K02902]
* rpmG (EH165_11820): large subunit ribosomal protein L33 [K02913]
* rpmG (EH165_13220): large subunit ribosomal protein L33 [K02913]
* EH165_11525: 50S ribosomal protein L36 [K02919]
* EH165_13210: 50S ribosomal protein L36 [K02919]
* EH165_06825: 30S ribosomal protein S1 [K02945]
* EH165_11690: 30S ribosomal protein S12 [K02950]
* rpsR (EH165_14970): small subunit ribosomal protein S18 [K02963]
* rpsB (EH165_06400): small subunit ribosomal protein S2 [K02967]
* EH165_11480: 30S ribosomal protein S9 [K02996]
